Organism: Conchiformibius steedae. Proteins placed by automatic annotation (unreviewed entries).

Other members. Genes: efp (EII21_07110, A0A3P2A3G7)

Pathway: polypeptide chain elongation (protein biosynthesis) in Conchiformibius steedae.
